One subsystem of Photobacterium_phosphoreum_S39_bc34__testmultiplegenomes.RAST.fbamodel (TheMEMOLab/SalmonMicrobialGenomeAtlas_SMGA), a genome-scale metabolic model of Photobacterium phosphoreum: 9 reactions and 7 genes.
The model file names no subsystems; reactions are grouped by the subsystem or pathway that their identifiers have in BiGG, VMH, KEGG or MetaCyc, so a group may be only a fragment of its pathway.

1. 5-methyltetrahydrofolate:NADP+ oxidoreductase, EC 1.5.1.20
   NADP + 5-Methyltetrahydrofolate ⇌ NADPH + H+ + 5-10-Methylenetetrahydrofolate  (cytosol_0)
   Genes: Photobacterium_phosphoreum_S39_bc34__testmultiplegenomes.RAST.CDS.3504

2. 5,10-methylenetetrahydrofolate:NADP+ oxidoreductase, EC 1.5.1.5
   NADP + 5-10-Methylenetetrahydrofolate ⇌ NADPH + 5-10-Methenyltetrahydrofolate  (cytosol_0)
   Genes: Photobacterium_phosphoreum_S39_bc34__testmultiplegenomes.RAST.CDS.2661

3. 5,10-Methenyltetrahydrofolate 5-hydrolase(decyclizing), EC 3.5.4.9
   H2O + 5-10-Methenyltetrahydrofolate ⇌ H+ + 10-Formyltetrahydrofolate  (cytosol_0)
   Genes: Photobacterium_phosphoreum_S39_bc34__testmultiplegenomes.RAST.CDS.2661

4. rxn03005, EC 2.1.2.2
   2 H+ + Tetrahydrofolate + N-Formyl-GAR ⇌ H2O + 5-10-Methenyltetrahydrofolate + GAR  (cytosol_0)
   Genes: Photobacterium_phosphoreum_S39_bc34__testmultiplegenomes.RAST.CDS.2466

5. S Aminomethyldihydrolipoylprotein 6S tetrahydrofolate aminomethyltransferase ammonia forming, EC 2.1.2.10
   H2O + 5-10-Methenyltetrahydrofolate ⇌ H+ + 5-Formyltetrahydrofolate  (cytosol_0)
   Genes: Photobacterium_phosphoreum_S39_bc34__testmultiplegenomes.RAST.CDS.1209

6. 5-Formyltetrahydrofolate cyclo-ligase (ADP-forming), EC 6.3.3.2
   ATP + 5-Formyltetrahydrofolate → ADP + Phosphate + 5-10-Methenyltetrahydrofolate  (cytosol_0)
   Genes: Photobacterium_phosphoreum_S39_bc34__testmultiplegenomes.RAST.CDS.2304

7. Formate:tetrahydrofolate ligase (ADP-forming), EC 6.3.4.3
   ATP + Formate + Tetrahydrofolate → ADP + Phosphate + 10-Formyltetrahydrofolate  (cytosol_0)
   Genes: Photobacterium_phosphoreum_S39_bc34__testmultiplegenomes.RAST.CDS.2554

8. 5,6,7,8-Tetrahydrofolate:NADP+ oxidoreductase, EC 1.5.1.3
   NADP + Tetrahydrofolate ⇌ NADPH + H+ + Dihydrofolate  (cytosol_0)
   Genes: Photobacterium_phosphoreum_S39_bc34__testmultiplegenomes.RAST.CDS.1545

9. Dihydrofolate:NADP+ oxidoreductase, EC 1.5.1.3
   NADP + Dihydrofolate ⇌ NADPH + H+ + Folate  (cytosol_0)
   Genes: Photobacterium_phosphoreum_S39_bc34__testmultiplegenomes.RAST.CDS.1545

Subsystem: One carbon pool by folate